L-histidine biosynthesis

Organism: Cicer arietinum ICC4958
Source: Carietinum_icc4958Cyc enzyme list, placed on PMN pathways by enzyme name (computationally predicted pathway/genome database)

Steps:
1. ATP + 5-phospho-α-D-ribose 1-diphosphate <=> 1-(5-phospho-β-D-ribosyl)-ATP + diphosphate (EC 2.4.2.17; ATPPHOSPHORIBOSYLTRANS-RXN)
   enzyme: ATP phosphoribosyltransferase, encoded by Ca_02784
2. 1-(5-phospho-β-D-ribosyl)-ATP + H2O => 1-(5-phospho-β-D-ribosyl)-AMP + diphosphate + H+ (EC 3.6.1.31; HISTPRATPHYD-RXN)
   enzyme: phosphoribosyl-ATP pyrophosphatase, encoded by Ca_06786, Ca_29130
3. 1-(5-phospho-β-D-ribosyl)-AMP + H2O => 1-(5-phospho-β-D-ribosyl)-5-[(5-phosphoribosylamino)methylideneamino]imidazole-4-carboxamide (EC 3.5.4.19; HISTCYCLOHYD-RXN)
   enzyme: phosphoribosyl-AMP cyclohydrolase, encoded by Ca_06786
4. 1-(5-phospho-β-D-ribosyl)-5-[(5-phosphoribosylamino)methylideneamino]imidazole-4-carboxamide => phosphoribulosylformimino-AICAR-phosphate (EC 5.3.1.16; PRIBFAICARPISOM-RXN)
   enzyme: 1-(5-phosphoribosyl)-5-[(5-phosphoribosylamino)methylideneamino]imidazole-4-carboxamide isomerase, encoded by Ca_02389
5. phosphoribulosylformimino-AICAR-phosphate + L-glutamine => H+ + L-glutamate + D-erythro-1-(imidazol-4-yl)-glycerol 3-phosphate + 5-amino-1-(5-phospho-D-ribosyl)imidazole-4-carboxamide (EC 4.3.2.10; GLUTAMIDOTRANS-RXN)
   enzyme: imidazole glycerol phosphate synthase, encoded by Ca_28668, Ca_12448
6. D-erythro-1-(imidazol-4-yl)-glycerol 3-phosphate => 3-(imidazol-4-yl)-2-oxopropyl phosphate + H2O (EC 4.2.1.19; IMIDPHOSDEHYD-RXN)
   enzyme: imidazoleglycerol-phosphate dehydratase, encoded by Ca_10473, Ca_10954
7. 3-(imidazol-4-yl)-2-oxopropyl phosphate + L-glutamate <=> L-histidinol phosphate + 2-oxoglutarate (EC 2.6.1.9; HISTAMINOTRANS-RXN)
   enzyme: histidinol-phosphate aminotransferase, encoded by Ca_24750, Ca_29546
8. L-histidinol phosphate + H2O => histidinol + phosphate (EC 3.1.3.15; HISTIDPHOS-RXN; location: periplasm (sensu Gram-negative Bacteria), cytosol)
   enzyme: histidinol-phosphatase, encoded by Ca_07728, Ca_28700
9. histidinol + NAD+ <=> H+ + histidinal + NADH (EC 1.1.1.23; HISTOLDEHYD-RXN)
   enzyme: histidinol dehydrogenase, encoded by Ca_01995
10. histidinal + NAD+ + H2O => 2 H+ + L-histidine + NADH (EC 1.1.1.23; HISTALDEHYD-RXN)
   enzyme: histidinal dehydrogenase, encoded by Ca_01995

Genes (13): Ca_02784, Ca_06786, Ca_29130, Ca_02389, Ca_28668, Ca_12448, Ca_10473, Ca_10954, Ca_24750, Ca_29546, Ca_07728, Ca_28700, Ca_01995

Identifier: HISTSYN-PWY
Pathway class: L-histidine Biosynthesis
Linked pathways: 5-amino-1-(5-phospho-D-ribosyl)imidazole-4-carboxamide -> Inosine-5'-phosphate Biosynthesis; 5-phospho-α-D-ribose 1-diphosphate -> PRPP biosynthesis
Evidence in the reference record: experimental

Summary (from the reference record of this pathway):
The pathway in plants is essentially the same as that operating in microorganisms. However, there are a few noteworthy differences between the plant enzymes and the microbial enzymes: 1) the second and third steps are catalyzed by a single bifunctional enzyme in plants. 2) the fifth step, conversion of phosphoribulosylformimino-AICAR-phosphate (BBM III) to D-erythro-1-(imidazol-4-yl)-glycerol 3-phosphate (IGP) and 5-amino-1-(5-phospho-D-ribosyl)imidazole-4-carboxamide (AICAR), requires two catalytic functions, including the transfer of an amide from L-glutamine, and a cyclization reaction. In prokaryotes, these two catalytic activities are encoded by two genes whose proteins form a complex. In yeast and plants, this conversion is catalyzed by a bifunctional enzyme. 3) like the yeast enzyme but unlike the E. coli enzyme, the plant imidazoleglycerol-phosphate dehydratase is a monofunctional enzyme lacking the histidinol phosphatase activity. In all organisms operating the pathway, the enzyme catalyzing the first step is feedback-inhibited by L-histidine. In plants, the entire pathway is located inside the chloroplast. Plant histidine biosynthesis has been recently reviewed in [PMID 16547652]. The overall level of histidine present in Arabidopsis plants seems to be controlled by the activity of the first enzyme in the pathway because overexpression of either AT1G58080 or AT1G09795 increases the total free histidine content measured in the rosette leaves of Arabidopsis plants. Meanwhile, overexpression of seven downstream genes in the pathway fails to increase the histidine levels [PMID 19486323].
